# Two-component system - Streptomyces fradiae
KEGG pathway sfb02020
Organism: Streptomyces fradiae (Prokaryotes > Bacteria > Actinomycetota > Streptomyces)
Derived from the reference map by orthology, which does not show that the pathway is active here.
Only part of this genome's gene assignments is listed here.
Class: Environmental Information Processing > Signal transduction

[Interactions and regulation (reference wiring, genes placed by orthology)]
- Orthophosphate is linked to CP974_13575 [senX3] (relation type not given).
- Potassium cation activates CP974_23480 [kdpD]/CP974_26995 [kdpD].
- CO is linked to CP974_27555 [devS]/CP974_29210 [devS] (relation type not given).
- Nitric oxide is linked to CP974_27555 [devS]/CP974_29210 [devS] (relation type not given).

[Genes]
- CP974_10950: NAD-dependent malic enzyme [K00027; EC 1.1.1.38]
- CP974_21010: NADP-dependent malic enzyme [K00027; EC 1.1.1.38]
- CP974_25685: nitrate reductase subunit alpha [K00370; EC 1.7.5.1, 1.7.99.-]
- CP974_25735: nitrate reductase subunit alpha [K00370; EC 1.7.5.1, 1.7.99.-]
- narH (CP974_25680): nitrate reductase subunit beta [K00371; EC 1.7.5.1, 1.7.99.-]
- narH (CP974_25740): nitrate reductase subunit beta [K00371; EC 1.7.5.1, 1.7.99.-]
- narI (CP974_25670): respiratory nitrate reductase subunit gamma [K00374; EC 1.7.5.1, 1.7.99.-]
- narI (CP974_25750): respiratory nitrate reductase subunit gamma [K00374; EC 1.7.5.1, 1.7.99.-]
- CP974_15125: cytochrome ubiquinol oxidase subunit I [K00425; EC 7.1.1.7]
- CP974_23090: cytochrome ubiquinol oxidase subunit I [K00425; EC 7.1.1.7]
- cydB (CP974_15130): cytochrome d ubiquinol oxidase subunit II [K00426; EC 7.1.1.7]
- CP974_23085: cytochrome d ubiquinol oxidase subunit II [K00426; EC 7.1.1.7]
- CP974_11600: acetyl-CoA C-acetyltransferase [K00626; EC 2.3.1.9]
- CP974_21555: acetyl-CoA C-acetyltransferase [K00626; EC 2.3.1.9]
- CP974_26765: acetyl-CoA C-acetyltransferase [K00626; EC 2.3.1.9]
- CP974_22380: [protein-PII] uridylyltransferase [K00990; EC 2.7.7.59]
- CP974_06915: alkaline phosphatase [K01113; EC 3.1.3.1]
- CP974_07855: alkaline phosphatase [K01113; EC 3.1.3.1]
- CP974_00260: glycosyl hydrolase family 5 [K01179; EC 3.2.1.4]
- CP974_01435: endoglucanase [K01179; EC 3.2.1.4]
- CP974_28155: glycoside hydrolase family 5 protein [K01179; EC 3.2.1.4]
- CP974_25485: glutaminase [K01425; EC 3.5.1.2]
- kdpA (CP974_27010): potassium-transporting ATPase potassium-binding subunit [K01546]
- kdpB (CP974_27005): K(+)-transporting ATPase subunit B [K01547; EC 7.2.2.6]
- kdpC (CP974_27000): potassium-transporting ATPase KdpC subunit [K01548]
- CP974_26290: CoA ester lyase [K01644; EC 4.1.3.34]
- CP974_09400: UDP-N-acetylglucosamine 2-epimerase (non-hydrolyzing) [K01791; EC 5.1.3.14]
- CP974_04450: glutamine synthetase [K01915; EC 6.3.1.2]
- glnA (CP974_07555): type I glutamate--ammonia ligase [K01915; EC 6.3.1.2]
- CP974_07580: glutamine synthetase [K01915; EC 6.3.1.2]
- glnA (CP974_07690): type I glutamate--ammonia ligase [K01915; EC 6.3.1.2]
- pstS (CP974_13860): phosphate transport system substrate-binding protein [K02040]
- CP974_06355: heme A synthase [K02259; EC 1.17.99.9]
- cpaB (CP974_19840): pilus assembly protein CpaB [K02279]
- CP974_19845: CobQ/CobB/MinD/ParA nucleotide binding domain-containing protein [K02282]
- CP974_16440: TadA family conjugal transfer-associated ATPase [K02283; EC 7.4.2.8]
- CP974_19860: CpaF family protein [K02283; EC 7.4.2.8]
- dnaA (CP974_14880): chromosomal replication initiator protein [K02313]
- whiG (CP974_22470): RNA polymerase sigma factor FliA [K02405]
- CP974_23480: sensor histidine kinase KdpD [K07646; EC 2.7.13.3]
- CP974_26995: sensor histidine kinase KdpD [K07646; EC 2.7.13.3]
- CP974_13825: sensor histidine kinase [K07653; EC 2.7.13.3]
- CP974_11145: sensor histidine kinase [K07654; EC 2.7.13.3]
- CP974_19395: sensor histidine kinase [K07654; EC 2.7.13.3]
- CP974_15690: HAMP domain-containing protein [K07675; EC 2.7.13.3]
- CP974_25625: HAMP domain-containing protein [K07675; EC 2.7.13.3]
- CP974_27555: GAF domain-containing protein [K07682; EC 2.7.13.3]
- CP974_29210: GAF domain-containing protein [K07682; EC 2.7.13.3]
- CP974_13575: two-component sensor histidine kinase [K07768; EC 2.7.13.3]
- CP974_14245: histidine kinase [K07778; EC 2.7.13.3]
- CP974_03405: D-alanyl-D-alanine dipeptidase [K08641; EC 3.4.13.22]
- CP974_10390: cellulose 1,4-beta-cellobiosidase [K19668; EC 3.2.1.91]
- CP974_02680: subtilin biosynthesis protein spaC [K20484; EC 3.13.2.4]
- CP974_21395: low molecular weight phosphatase family protein [K25307; EC 3.1.3.48]
